Organism: Setaria viridis
Source: MapMan bin assignment (PLAZA 5.0)

Genes assigned to this bin (2):
- LOC117836179 (dihydroceramide fatty acyl 2-hydroxylase FAH1)
- LOC117851021 (dihydroceramide fatty acyl 2-hydroxylase FAH1)

MapMan bin: Lipid metabolism > sphingolipid biosynthesis > sphingolipid fatty acid 2-hydroxylase (FAH)
Identifier: 5.4.11
Parent bin: Lipid metabolism > sphingolipid biosynthesis
